Metabolic network rhea_THEMA of Thermotoga maritima (strain ATCC 43589 / DSM 3109 / JCM 10099 / NBRC 100826 / MSB8): one group of reactions.

- N(6)-dimethylallyladenosine(37) in tRNA + (sulfur carrier)-SH + AH2 + S-adenosyl-L-methionine <=> 2-thio-N(6)-dimethylallyladenosine(37) in tRNA + (sulfur carrier)-H + 5'-deoxyadenosine + A + L-methionine [generic compartment 1]. Genes: TM_0653
- 2-methylsulfanyl-N(6)-dimethylallyladenosine(37) in tRNA + S-adenosyl-L-homocysteine <=> 2-thio-N(6)-dimethylallyladenosine(37) in tRNA + S-adenosyl-L-methionine [generic compartment 1]. Genes: TM_0653
- S-sulfanyl-L-cysteinyl-[cysteine desulfurase] + [ThiS sulfur-carrier protein]-C-terminal Gly-Gly-AMP + AH2 <=> L-cysteinyl-[cysteine desulfurase] + AMP + [ThiS sulfur-carrier protein]-C-terminal-Gly-aminoethanethioate + A [generic compartment 1]. Genes: TM_1694
- 2 GMP + 2 H(+) <=> 3',3'-c-di-GMP + 2 H2O [generic compartment 1]. Genes: TM_0186
- D-erythrose <=> D-erythrulose [generic compartment 1]. Genes: TM_0416
- D-threose <=> D-erythrulose [generic compartment 1]. Genes: TM_0416
- N(6),N(6),N(6)-trimethyl-L-lysyl-[protein] + 3 S-adenosyl-L-homocysteine <=> L-lysyl-[protein] + 3 S-adenosyl-L-methionine [generic compartment 1]. Genes: TM_1079
- 5-methyluridine(54) in tRNA + hydrogen sulfide + ATP <=> 5-methyl-2-thiouridine(54) in tRNA + diphosphate + AMP [generic compartment 1]. Genes: TM_0197
- GDP + H(+) + 2-O-(beta-D-mannosyl)-bis(myo-inositol) 1,3'-phosphate <=> GDP-alpha-D-mannose + bis(myo-inositol) 1,3'-phosphate [generic compartment 1]. Genes: TM_0359
- GDP + H(+) + 2-O-(beta-D-mannosyl-(1->2)-beta-D-mannosyl)-bis(myo-inositol) 1,3'-phosphate <=> GDP-alpha-D-mannose + 2-O-(beta-D-mannosyl)-bis(myo-inositol) 1,3'-phosphate [generic compartment 1]. Genes: TM_0359
- GDP + H(+) + (2R)-2-O-[alpha-D-mannopyranosyl-(1->2)-alpha-D-glucopyranosyl]-glycerate <=> GDP-alpha-D-mannose + (2R)-2-O-(alpha-D-glucopyranosyl)-glycerate [generic compartment 1]. Genes: THEMA_08180
- formaldehyde + NADPH + H(+) + dUMP <=> NADP(+) + dTMP + H2O [generic compartment 1]. Genes: TM_0449
- [protein]-peptidylproline (omega=0) <=> [protein]-peptidylproline (omega=180) [generic compartment 1]. Genes: TM_0694

Group: reactions without an EC number
